# Coenzyme metabolism > tetrapyrrol biosynthesis > protoporphyrin IX formation > coproporphyrinogen III oxidase activities

Organism: Gossypium hirsutum
Source: MapMan bin assignment (PLAZA 5.0)

Coenzyme metabolism > tetrapyrrol biosynthesis > protoporphyrin IX formation > coproporphyrinogen III oxidase activities > oxygen-dependent coproporphyrinogen III oxidase (HemF) (6):
- Gohir.A08G050600
- Gohir.D08G060400
- Gohir.D11G161800
- Gohir.D07G191700
- Gohir.A11G154900
- Gohir.A07G184900

Coenzyme metabolism > tetrapyrrol biosynthesis > protoporphyrin IX formation > coproporphyrinogen III oxidase activities > oxygen-independent coproporphyrinogen III oxidase (HemN) (2):
- Gohir.A09G244900
- Gohir.D09G245800

Identifier: 7.12.4.2
Parent bin: Coenzyme metabolism > tetrapyrrol biosynthesis > protoporphyrin IX formation
Child terms with annotated genes: Coenzyme metabolism > tetrapyrrol biosynthesis > protoporphyrin IX formation > coproporphyrinogen III oxidase activities > oxygen-dependent coproporphyrinogen III oxidase (HemF) (6); Coenzyme metabolism > tetrapyrrol biosynthesis > protoporphyrin IX formation > coproporphyrinogen III oxidase activities > oxygen-independent coproporphyrinogen III oxidase (HemN) (2)
